# c1qtnf9.2
Organism: Xenopus tropicalis

Receptors in cell-cell communication lists:
- adipor1: listed by ConnectomeDB2025; inferred from the human pair; PMID 21836066